Hexose metabolism in Pseudodesulfovibrio mercurii

Class: Carbohydrate metabolism. Proteins placed by automatic annotation (unreviewed entries).

Member: aldose 1-epimerase (EC 5.1.3.3). Genes: DND132_2939 (F0JJP3)
  alpha-D-glucose = beta-D-glucose [RHEA:10264]
